# Porphyrin metabolism - Haloprofundus sp. MHR1
KEGG pathway halm00860
Organism: Haloprofundus sp. MHR1 (Prokaryotes > Archaea > Methanobacteriota > Haloprofundus)
Projected from a reference pathway through KEGG orthologs, so not all of it need apply to this organism.
Class: Metabolism > Metabolism of cofactors and vitamins

[Heme biosynthesis, plants and bacteria, glutamate => heme (module M00121, partly present)]
1) L-Glutamate => L-Glutamyl-tRNA(Glu). tRNA(Glu) + L-Glutamate + ATP <=> L-Glutamyl-tRNA(Glu) + Diphosphate + AMP (R05578, EC 6.1.1.17). Catalysed by glutamyl-tRNA synthetase: FCF25_05260.
2) L-Glutamyl-tRNA(Glu) => (S)-4-Amino-5-oxopentanoate. L-Glutamyl-tRNA(Glu) + NADPH + H+ <=> (S)-4-Amino-5-oxopentanoate + tRNA(Glu) + NADP+ (R04109, EC 1.2.1.70). Catalysed by glutamyl-tRNA reductase: FCF25_03645.
3) (S)-4-Amino-5-oxopentanoate => 5-Aminolevulinate. 5-Aminolevulinate <=> (S)-4-Amino-5-oxopentanoate (R02272, EC 5.4.3.8). Catalysed by glutamate-1-semialdehyde 2,1-aminomutase: FCF25_07070.
4) 5-Aminolevulinate => Porphobilinogen. 2 5-Aminolevulinate <=> Porphobilinogen + 2 H2O (R00036, EC 4.2.1.24). Catalysed by porphobilinogen synthase: hemB (FCF25_07090).
5) Porphobilinogen => Hydroxymethylbilane. 4 Porphobilinogen + H2O <=> Hydroxymethylbilane + 4 Ammonia (R00084, EC 2.5.1.61). Catalysed by hydroxymethylbilane synthase: hemC (FCF25_07055).
6) Hydroxymethylbilane => Uroporphyrinogen III. Hydroxymethylbilane <=> Uroporphyrinogen III + H2O (R03165, EC 4.2.1.75). Catalysed by uroporphyrinogen-III synthase: FCF25_07045.
7) Uroporphyrinogen III => Coproporphyrinogen III. Reaction R03197. No gene is listed for this step.
8) Coproporphyrinogen III => Protoporphyrinogen IX. Reaction R03220 or R06895. No gene is listed for this step.
9) Protoporphyrinogen IX => Protoporphyrin. Protoporphyrinogen IX + 3 Quinone <=> Protoporphyrin + 3 Hydroquinone (R09489, EC 1.3.5.3). Catalysed by menaquinone-dependent protoporphyrinogen oxidase: FCF25_04235.
10) Protoporphyrin => Heme. Reaction R00310. No gene is listed for this step.

[Siroheme biosynthesis, glutamyl-tRNA => siroheme (module M00846, partly present)]
1) L-Glutamyl-tRNA(Glu) => (S)-4-Amino-5-oxopentanoate. Reaction R04109 (FCF25_03645), as in step 2 of module M00121.
2) (S)-4-Amino-5-oxopentanoate => 5-Aminolevulinate. Reaction R02272 (FCF25_07070), as in step 3 of module M00121.
3) 5-Aminolevulinate => Porphobilinogen. Reaction R00036 (hemB), as in step 4 of module M00121.
4) Porphobilinogen => Hydroxymethylbilane. Reaction R00084 (hemC), as in step 5 of module M00121.
5) Hydroxymethylbilane => Uroporphyrinogen III. Reaction R03165 (FCF25_07045), as in step 6 of module M00121.
6) Uroporphyrinogen III => Precorrin 2. 2 S-Adenosyl-L-methionine + Uroporphyrinogen III <=> 2 S-Adenosyl-L-homocysteine + Precorrin 2 (R03194, EC 2.1.1.107). Catalysed by uroporphyrin-III C-methyltransferase: cobA (FCF25_07050).
7) Precorrin 2 => Sirohydrochlorin. Precorrin 2 + NAD+ <=> Sirohydrochlorin + NADH + H+ (R03947, EC 1.3.1.76). Catalysed by precorrin-2 dehydrogenase: FCF25_03640.
8) Sirohydrochlorin => Siroheme. Reaction R02864. No gene is listed for this step.

[Cobalamin biosynthesis, cobyrinate a,c-diamide => cobalamin (module M00122, partly present)]
1) Cob(II)yrinate a,c diamide => Adenosyl cobyrinate a,c diamide. 2 ATP + 2 Cob(II)yrinate a,c diamide + [Reduced NADPH---hemoprotein reductase] <=> 2 Triphosphate + 2 Adenosyl cobyrinate a,c diamide + [Oxidized NADPH---hemoprotein reductase] (R12184, EC 2.5.1.17). Catalysed by cob(I)alamin adenosyltransferase: FCF25_04405; cob(I)alamin adenosyltransferase: FCF25_09810.
2) Adenosyl cobyrinate a,c diamide => Adenosyl cobyrinate hexaamide. Adenosyl cobyrinate a,c diamide + 4 L-Glutamine + 4 ATP + 4 H2O <=> Adenosyl cobyrinate hexaamide + 4 L-Glutamate + 4 Orthophosphate + 4 ADP (R05225, EC 6.3.5.10). Catalysed by adenosylcobyric acid synthase: FCF25_09820.
3) Adenosyl cobyrinate hexaamide => Adenosyl cobinamide. ATP + Adenosyl cobyrinate hexaamide + (R)-1-Aminopropan-2-ol <=> ADP + Orthophosphate + Adenosyl cobinamide (R07302, EC 6.3.1.10). Catalysed by adenosylcobinamide-phosphate synthase: cobD (FCF25_09755).
4) Adenosyl cobinamide => Adenosyl cobinamide phosphate. Reaction R05221 or R06558. No gene is listed for this step.
Alternative to steps 3-4: Adenosyl cobyrinate hexaamide => Adenosyl cobinamide phosphate. Adenosyl cobyrinate hexaamide + D-1-Aminopropan-2-ol O-phosphate + ATP <=> Adenosyl cobinamide phosphate + ADP + Orthophosphate (R06529, EC 6.3.1.10). Catalysed by adenosylcobinamide-phosphate synthase: cobD.
5) Adenosyl cobinamide phosphate => Adenosine-GDP-cobinamide. Adenosyl cobinamide phosphate + GTP <=> Adenosine-GDP-cobinamide + Diphosphate (R05222, EC 2.7.7.62). Catalysed by adenosylcobinamide-phosphate guanylyltransferase: FCF25_09765.
6) New starting compound: Dimethylbenzimidazole => N1-(5-Phospho-alpha-D-ribosyl)-5,6-dimethylbenzimidazole. Reaction R04148. No gene is listed for this step.
7) N1-(5-Phospho-alpha-D-ribosyl)-5,6-dimethylbenzimidazole => alpha-Ribazole. Reaction R04594. No gene is listed for this step.
8) Adenosine-GDP-cobinamide + alpha-Ribazole => Cobamide coenzyme. Cobamide coenzyme + GMP <=> Adenosine-GDP-cobinamide + alpha-Ribazole (R05223, EC 2.7.8.26). Catalysed by adenosylcobinamide-GDP ribazoletransferase: cobS (FCF25_09760).

[Heme biosynthesis, archaea, siroheme => heme (module M00847, partly present)]
1) Siroheme => 12,18-Didecarboxysiroheme. Siroheme <=> 12,18-Didecarboxysiroheme + 2 CO2 (R12000, EC 4.1.1.111). Catalysed by siroheme decarboxylase: FCF25_02595, FCF25_03635.
2) 12,18-Didecarboxysiroheme => Fe-coproporphyrin III. Reaction R12001. No gene is listed for this step.
3) Fe-coproporphyrin III => Heme. Fe-coproporphyrin III + 2 Hydrogen peroxide <=> Heme + 2 CO2 + 4 H2O (R11522, EC 1.3.98.5). Catalysed by hydrogen peroxide-dependent heme synthase: FCF25_01060.

[Further reactions]
Sirohydrochlorin => Cobalt-sirohydrochlorin. Sirohydrochlorin + Cobalt ion <=> Cobalt-sirohydrochlorin + 2 H+ (R05807, EC 4.99.1.3). Catalysed by sirohydrochlorin cobaltochelatase: FCF25_12835.
Cobyrinate => Cob(II)yrinate a,c diamide. Cobyrinate + 2 L-Glutamine + 2 ATP + 2 H2O <=> Cob(II)yrinate a,c diamide + 2 L-Glutamate + 2 ADP + 2 Orthophosphate (R05815, EC 6.3.5.11). Catalysed by cobyrinic acid a,c-diamide synthase: FCF25_09795.
Hydrogenobyrinate => Hydrogenobyrinate a,c diamide. Hydrogenobyrinate + 2 L-Glutamine + 2 ATP + 2 H2O <=> Hydrogenobyrinate a,c diamide + 2 Orthophosphate + 2 L-Glutamate + 2 ADP (R05224, EC 6.3.5.9). Catalysed by cobyrinic acid a,c-diamide synthase: FCF25_09795.
Cob(I)yrinate a,c diamide => Adenosyl cobyrinate a,c diamide. Cob(I)yrinate a,c diamide + ATP <=> Adenosyl cobyrinate a,c diamide + Triphosphate (R05220, EC 2.5.1.17). Catalysed by cob(I)alamin adenosyltransferase: FCF25_04405; cob(I)alamin adenosyltransferase: FCF25_09810.
Fe2+ => Fe3+. Oxygen + 4 Fe2+ + 4 H+ <=> 4 Fe3+ + 2 H2O (R00078, EC 1.16.3.1). Catalysed by bacterioferritin: FCF25_07740; multicopper oxidase: FCF25_05565.
Heme => Heme O. Heme + H2O + trans,trans-Farnesyl diphosphate <=> Heme O + Diphosphate (R07411, EC 2.5.1.141). Catalysed by heme o synthase: FCF25_12765.
Heme O => Heme A. Heme O + H2O + 2 Acceptor <=> Heme A + 2 Reduced acceptor (R07412, EC 1.17.99.9). Catalysed by heme a synthase: FCF25_04190.
Adenosyl cobinamide => Adenosyl cobyrinate hexaamide. Adenosyl cobyrinate hexaamide + (R)-1-Aminopropan-2-ol <=> Adenosyl cobinamide + H2O (R05226, EC 3.5.1.90). Catalysed by adenosylcobinamide hydrolase: FCF25_09780.
Cob(I)alamin => Cobamide coenzyme. ATP + Cob(I)alamin <=> Triphosphate + Cobamide coenzyme (R01492, EC 2.5.1.17). Catalysed by cob(I)alamin adenosyltransferase: FCF25_04405; cob(I)alamin adenosyltransferase: FCF25_09810.
L-Threonine O-3-phosphate => D-1-Aminopropan-2-ol O-phosphate. L-Threonine O-3-phosphate <=> D-1-Aminopropan-2-ol O-phosphate + CO2 (R06530, EC 4.1.1.81). Catalysed by threonine-phosphate decarboxylase: FCF25_09775.
Cobinamide => Adenosyl cobinamide. ATP + Cobinamide <=> Triphosphate + Adenosyl cobinamide (R07268, EC 2.5.1.17). Catalysed by cob(I)alamin adenosyltransferase: FCF25_04405; cob(I)alamin adenosyltransferase: FCF25_09810.

[Other genes on the map]
FCF25_01275: DUF4188 domain-containing protein
